# Glyoxylate and dicarboxylate metabolism - Nocardioides panacisoli
KEGG pathway npc00630
Organism: Nocardioides panacisoli (Prokaryotes > Bacteria > Actinomycetota > Nocardioides)
Genes are placed on KEGG's reference pathway by orthology. The organism may not use every step.
Class: Metabolism > Carbohydrate metabolism

[Propanoyl-CoA metabolism, propanoyl-CoA => succinyl-CoA (module M00741, complete in this genome)]
(1) Propanoyl-CoA => (S)-Methylmalonyl-CoA. ATP + Propanoyl-CoA + HCO3- <=> ADP + Orthophosphate + (S)-Methylmalonyl-CoA (R01859, EC 6.4.1.3). Catalysed by acetyl-CoA/propionyl-CoA/long-chain acyl-CoA carboxylase, biotin carboxylase, biotin carboxyl carrier protein: KUV85_01435, KUV85_14155; acetyl-CoA/propionyl-CoA carboxylase carboxyl transferase subunit: KUV85_07390; propionyl-CoA/long-chain acyl-CoA carboxylase carboxyl transferase subunit: KUV85_01475; acyl-CoA carboxylase epsilon subunit: KUV85_01470.
(2) (S)-Methylmalonyl-CoA => (R)-Methylmalonyl-CoA. (R)-Methylmalonyl-CoA <=> (S)-Methylmalonyl-CoA (R02765, EC 5.1.99.1). Catalysed by methylmalonyl-CoA/ethylmalonyl-CoA epimerase: mce (KUV85_07780), KUV85_14555.
(3) (R)-Methylmalonyl-CoA <=> Succinyl-CoA (R00833, EC 5.4.99.2). Catalysed by methylmalonyl-CoA mutase: scpA (KUV85_09125), KUV85_09130.

[Ethylmalonyl pathway (module M00373, partly present)]
(1) Acetyl-CoA => Acetoacetyl-CoA. 2 Acetyl-CoA <=> CoA + Acetoacetyl-CoA (R00238, EC 2.3.1.16, 2.3.1.9). Catalysed by acetyl-CoA C-acetyltransferase: KUV85_01200, KUV85_03985, KUV85_04335, KUV85_04390, KUV85_04420, KUV85_07775, KUV85_12055, KUV85_12730, KUV85_14530, KUV85_14710, KUV85_14930.
(2) Acetoacetyl-CoA => (R)-3-Hydroxybutanoyl-CoA. Reaction R01977. No gene is listed for this step.
(3) (R)-3-Hydroxybutanoyl-CoA => Crotonoyl-CoA. Reaction R03027. No gene is listed for this step.
(4) Crotonoyl-CoA => (2S)-Ethylmalonyl-CoA. Reaction R09291. No gene is listed for this step.
(5) (2S)-Ethylmalonyl-CoA <=> (2R)-Ethylmalonyl-CoA (R09979, EC 5.1.99.1). Catalysed by methylmalonyl-CoA/ethylmalonyl-CoA epimerase: mce, KUV85_14555.
(6) (2R)-Ethylmalonyl-CoA <=> (2S)-Methylsuccinyl-CoA (R09292, EC 5.4.99.63). Catalysed by ethylmalonyl-CoA mutase: KUV85_07875.
(7) (2S)-Methylsuccinyl-CoA => 2-Methylfumaryl-CoA. Reaction R09293. No gene is listed for this step.
(8) 2-Methylfumaryl-CoA => L-erythro-3-Methylmalyl-CoA. L-erythro-3-Methylmalyl-CoA <=> 2-Methylfumaryl-CoA + H2O (R05076, EC 4.2.1.148). Catalysed by 2-methylfumaryl-CoA hydratase: KUV85_09000.
(9) L-erythro-3-Methylmalyl-CoA => Propanoyl-CoA + Glyoxylate. Propanoyl-CoA + Glyoxylate <=> L-erythro-3-Methylmalyl-CoA (R00934, EC 4.1.3.24). Catalysed by malyl-CoA/(S)-citramalyl-CoA lyase: KUV85_11405.
(10) Glyoxylate <=> L-Malyl-CoA. L-Malyl-CoA <=> Acetyl-CoA + Glyoxylate (R00473, EC 4.1.3.24). Catalysed by malyl-CoA/(S)-citramalyl-CoA lyase: KUV85_11405.
(11) L-Malyl-CoA => (S)-Malate. Reaction R10612. No gene is listed for this step.
(12) From the product of step 9: Propanoyl-CoA => (S)-Methylmalonyl-CoA. Reaction R01859 (KUV85_01435, KUV85_14155, KUV85_07390, KUV85_01475, KUV85_01470), as in step 1 of module M00741.
(13) (S)-Methylmalonyl-CoA => (R)-Methylmalonyl-CoA. Reaction R02765 (mce, KUV85_14555), as in step 2 of module M00741.
(14) (R)-Methylmalonyl-CoA => Succinyl-CoA. Reaction R00833 (scpA, KUV85_09130), as in step 3 of module M00741.

[Glyoxylate cycle (module M00012, partly present)]
(1) Acetyl-CoA + Oxaloacetate <=> Citrate. Citrate + CoA <=> Acetyl-CoA + H2O + Oxaloacetate (R00351, EC 2.3.3.1). Catalysed by citrate synthase: KUV85_09605, KUV85_16360.
(2) Citrate <=> cis-Aconitate. Citrate <=> cis-Aconitate + H2O (R01325, EC 4.2.1.3). Catalysed by aconitate hydratase: acnA (KUV85_03920), KUV85_07145.
(3) cis-Aconitate <=> Isocitrate. Isocitrate <=> cis-Aconitate + H2O (R01900, EC 4.2.1.3). Catalysed by aconitate hydratase: acnA, KUV85_07145.
(4) Isocitrate => Glyoxylate. Reaction R00479. No gene is listed for this step.
(5) Acetyl-CoA + Glyoxylate => (S)-Malate. (S)-Malate + CoA <=> Acetyl-CoA + H2O + Glyoxylate (R00472, EC 2.3.3.9). Catalysed by malate synthase: KUV85_14875. Alternatively: Reaction R00473 (KUV85_11405), as in step 10 of module M00373. Then: L-Malyl-CoA + H2O <=> (S)-Malate + CoA (R10612). No gene is listed for this reaction.
(6) (S)-Malate <=> Oxaloacetate. (S)-Malate + NAD+ <=> Oxaloacetate + NADH + H+ (R00342, EC 1.1.1.37). Catalysed by malate dehydrogenase: KUV85_09250.

[Further reactions]
  Glycolate + Oxygen <=> Glyoxylate + Hydrogen peroxide (R00475, EC 1.1.3.15). Catalysed by glycolate dehydrogenase FAD-linked subunit: KUV85_14885.
  Hydrogen peroxide => Oxygen. 2 Hydrogen peroxide <=> Oxygen + 2 H2O (R00009, EC 1.11.1.6). Catalysed by catalase: KUV85_13550.
  Glycine => L-Serine. 5,10-Methylenetetrahydrofolate + Glycine + H2O <=> Tetrahydrofolate + L-Serine (R00945, EC 2.1.2.1). Catalysed by glycine hydroxymethyltransferase: KUV85_06235.
  Hydroxypyruvate => D-Glycerate. D-Glycerate + NAD+ <=> Hydroxypyruvate + NADH + H+ (R01388, EC 1.1.1.26). Catalysed by glyoxylate reductase: KUV85_05195.
  Glycine => Ammonia. Glycine + Tetrahydrofolate + NAD+ <=> 5,10-Methylenetetrahydrofolate + Ammonia + CO2 + NADH + H+ (R01221, EC 1.4.1.27). Catalysed by glycine cleavage system P protein (glycine dehydrogenase): gcvP (KUV85_05345); dihydrolipoyl dehydrogenase: lpdA (KUV85_01350); glycine cleavage system T protein (aminomethyltransferase): gcvT (KUV85_06505); glycine cleavage system H protein: gcvH (KUV85_05370).
  2-Oxoglutarate + Glyoxylate => 2-Hydroxy-3-oxoadipate. 2-Hydroxy-3-oxoadipate + CO2 <=> 2-Oxoglutarate + Glyoxylate (R00474, EC 2.2.1.5). Catalysed by multifunctional 2-oxoglutarate metabolism enzyme: KUV85_08180.
  Glycolate => Glyoxylate. Glycolate + Acceptor <=> Glyoxylate + Reduced acceptor (R00476, EC 1.1.99.14). Catalysed by glycolate dehydrogenase FAD-linked subunit: KUV85_14885.
  Glycolate <=> Glyoxylate. Glycolate + NAD+ <=> Glyoxylate + NADH + H+ (R00717, EC 1.1.1.26). Catalysed by glyoxylate reductase: KUV85_05195.
  L-Glutamate => L-Glutamine. ATP + L-Glutamate + Ammonia <=> ADP + Orthophosphate + L-Glutamine (R00253, EC 6.3.1.2). Catalysed by glutamine synthetase: glnA (KUV85_06555), KUV85_06650.
  D-Glycerate => 2-Phospho-D-glycerate. D-Glycerate + ATP <=> 2-Phospho-D-glycerate + ADP (R08572, EC 2.7.1.165). Catalysed by glycerate 2-kinase: KUV85_03125, KUV85_10420.
  Acetate => Acetyl-CoA. ATP + Acetate + CoA <=> AMP + Diphosphate + Acetyl-CoA (R00235, EC 6.2.1.1). Catalysed by acetyl-CoA synthetase: acs (KUV85_12520).

[Modules complete in this genome]
  Propanoyl-CoA metabolism, propanoyl-CoA => succinyl-CoA (M00741)
  Glycine cleavage system (M00621)
